Protein translocation > peroxisome > importomer translocation system > cargo-receptor docking complex
Trifolium pratense, MapMan bin assignment (PLAZA 5.0)

Identifier: 23.4.1.2
Parent bin: Protein translocation > peroxisome > importomer translocation system
Child terms with annotated genes: Protein translocation > peroxisome > importomer translocation system > cargo-receptor docking complex > component Pex13 (1); Protein translocation > peroxisome > importomer translocation system > cargo-receptor docking complex > component Pex14 (1)

Protein translocation > peroxisome > importomer translocation system > cargo-receptor docking complex > component Pex13 (1):
- TPR.G6564

Protein translocation > peroxisome > importomer translocation system > cargo-receptor docking complex > component Pex14 (1):
TPR.G37553
